Tetrahydrofolate interconversion in Kibdelosporangium aridum

Class: One-carbon metabolism. Proteins placed by automatic annotation (unreviewed entries).

Member: glycine hydroxymethyltransferase (EC 2.1.2.1). Genes: glyA (SAMN05661093_08951, A0A1W2FTA4), glyA (SAMN05661093_10607, A0A1W2FYT1), glyA (SAMN05661093_03744, A0A1Y5XK76), glyA (SAMN05661093_06270, A0A1Y5XW36)
  (6R)-5,10-methylene-5,6,7,8-tetrahydrofolate + glycine + H2O = (6S)-5,6,7,8-tetrahydrofolate + L-serine [RHEA:15481]
Member: methylenetetrahydrofolate reductase (NADH) (EC 1.5.1.54); methylenetetrahydrofolate reductase [NAD(P)H] (EC 1.5.1.20). Genes: SAMN05661093_07924 (A0A1W2FMY5)
  (6S)-5-methyl-5,6,7,8-tetrahydrofolate + NAD(+) = (6R)-5,10-methylene-5,6,7,8-tetrahydrofolate + NADH + H(+) [RHEA:19821]
Member: methylenetetrahydrofolate dehydrogenase (NADP(+)) (EC 1.5.1.5); methenyltetrahydrofolate cyclohydrolase (EC 3.5.4.9). Genes: folD (SAMN05661093_03334, A0A1Y5XIC4)
  (6R)-5,10-methylene-5,6,7,8-tetrahydrofolate + NADP(+) = (6R)-5,10-methenyltetrahydrofolate + NADPH [RHEA:22812]
  (6R)-5,10-methenyltetrahydrofolate + H2O = (6R)-10-formyltetrahydrofolate + H(+) [RHEA:23700]
Member: methenyltetrahydrofolate cyclohydrolase (EC 3.5.4.9); methylenetetrahydrofolate dehydrogenase (NADP(+)) (EC 1.5.1.5). Genes: folD (SAMN05661093_02438, A0A1W2CTM9)
  (6R)-5,10-methenyltetrahydrofolate + H2O = (6R)-10-formyltetrahydrofolate + H(+) [RHEA:23700]
  (6R)-5,10-methylene-5,6,7,8-tetrahydrofolate + NADP(+) = (6R)-5,10-methenyltetrahydrofolate + NADPH [RHEA:22812]
